Organism: Buttiauxella warmboldiae. Proteins placed by automatic annotation (unreviewed entries).

Member: chitin disaccharide deacetylase (EC 3.5.1.105). Genes: chbG (EHN07_19960, A0A3N5D4B3)
  N,N'-diacetylchitobiose + H2O = N-acetyl-beta-D-glucosaminyl-(1->4)-D-glucosamine + acetate [RHEA:27469]
  diacetylchitobiose-6'-phosphate + H2O = N'-monoacetylchitobiose-6'-phosphate + acetate [RHEA:35083]

Pathway: chitin degradation (glycan degradation) in Buttiauxella warmboldiae.
